S-adenosylmethioninamine biosynthesis in Ophiocordyceps unilateralis

Class: Amine and polyamine biosynthesis. Proteins placed by automatic annotation (unreviewed entries).

Other members. Genes: XA68_17824 (A0A2A9P2H0)
